Glycerophospholipid metabolism in unclassified Prevotella (metagenomic species pangenome msp_0251)
Subsystem of Gut microbiome atlas model msp_0251, a genome-scale metabolic model of unclassified Prevotella (metagenomic species pangenome msp_0251). It holds 18 reactions.
The model file names no subsystems; reactions are grouped by the subsystem or pathway that their identifiers have in BiGG, VMH, KEGG or MetaCyc, so a group may be only a fragment of its pathway.

1. sn-Glycerol-3-phosphate:NAD+ 2-oxidoreductase (rxn00611), EC 1.1.1.8, 1.1.1.94, 1.1.1.261
   NADH + H+ + Glycerone-phosphate => NAD + Glycerol-3-phosphate  (cytosol)

2. CTP:sn-glycerol-3-phosphate cytidylyltransferase (rxn00621), EC 2.7.7.39
   CTP + Glycerol-3-phosphate <=> PPi + CDPglycerol  (cytosol)

3. CDPdiacylglycerol:sn-glycerol-3-phosphate 3-phosphatidyltransferase (rxn06045), EC 2.7.8.5
   Glycerol-3-phosphate + CDP-diacylglycerol => CMP + Phosphatidylglycerophosphate  (cytosol)

4. Phosphatidylglycerophosphate phosphohydrolase (rxn06080), EC 3.1.3.27
   H2O + Phosphatidylglycerophosphate => Phosphate + H+ + Phosphatidylglycerol  (cytosol)

5. Phosphatidylglycerol cholinephosphohydrolase (rxn06079), EC 3.1.4.3
   H2O + Phosphatidylglycerol => Glycerol-3-phosphate + 1,2-Diacyl-sn-glycerol  (cytosol)

6. rxn06081, EC 2.7.8.-
   CDP-diacylglycerol + Phosphatidylglycerol => CMP + Cardiolipin  (cytosol)

7. cardiolipin synthase (rxn07267), EC 2.7.8.-
   2 Phosphatidylglycerol <=> Glycerol + Cardiolipin  (cytosol)

8. sn-Glycerol-3-phosphate:NADP+ 2-oxidoreductase (rxn00612), EC 1.1.1.261, 1.1.1.94
   NADPH + H+ + Glycerone-phosphate => NADP + Glycerol-3-phosphate  (cytosol)

9. sn-Glycero-3-phosphocholine glycerophosphohydrolase (rxn00758), EC 3.1.4.2, 3.1.4.46
   H2O + Glycerophosphocholine => Glycerol-3-phosphate + Choline  (cytosol)

10. sn-Glycero-3-phosphoethanolamine glycerophosphohydrolase (rxn01073), EC 3.1.4.2, 3.1.4.46
   H2O + Glycerophosphoethanolamine => Glycerol-3-phosphate + Aminoethanol  (cytosol)

11. Phosphatidylcholine cholinephosphohydrolase (rxn05964), EC 3.1.4.3
   H2O + Lecithin => Phosphocholine + 1,2-Diacyl-sn-glycerol  (cytosol)

12. CTP:choline-phosphate cytidylyltransferase (rxn01380), EC 2.7.7.15
   CTP + Phosphocholine <=> PPi + CDPcholine  (cytosol)

13. CTP:phosphatidate cytidyltransferase (rxn06043), EC 2.7.7.41
   CTP + 1,2-diacyl-sn-glycerol 3-phosphate <=> PPi + CDP-diacylglycerol  (cytosol)

14. Phsophatidyl-L-serine carboxy-lyase (rxn06090), EC 4.1.1.65
   H+ + ps_BS => CO2 + Phosphatidylethanolamine  (cytosol)

15. Phosphatidylethanolamine cholinephosphohydrolase (rxn06087), EC 3.1.4.3
   H2O + H+ + Phosphatidylethanolamine => Phosphoethanolamine + 1,2-Diacyl-sn-glycerol  (cytosol)

16. S-Adenosyl-L-methionine:phosphatidylethanolamine N-methyltransferase (rxn06091), EC 2.1.1.17
   S-Adenosyl-L-methionine + Phosphatidylethanolamine => S-Adenosyl-homocysteine + H+ + Phosphatidyl-N-methylethanolamine  (cytosol)

17. S-Adenosyl-L-methionine:phosphatidyl-N-methylethanolamine (rxn05970), EC 2.1.1.71
   S-Adenosyl-homocysteine + H+ + Lecithin => S-Adenosyl-L-methionine + Phosphatidyl-N-dimethylethanolamine  (cytosol)

18. S-Adenosyl-L-methionine:phosphatidyl-N-methylethanolamine (rxn06376), EC 2.1.1.71
   S-Adenosyl-L-methionine + Phosphatidyl-N-methylethanolamine <=> S-Adenosyl-homocysteine + Phosphatidyl-N-dimethylethanolamine  (cytosol)